L-tyrosine biosynthesis in Streptomyces griseomycini

Class: Amino-acid biosynthesis. Proteins placed by automatic annotation (unreviewed entries).

Sub-pathway: (4-hydroxyphenyl)pyruvate from prephenate (NAD(+) route)
Step 1 of 1: prephenate dehydrogenase (EC 1.3.1.12). Genes: FHS37_004933 (A0A7W7PTA0)
  prephenate + NAD(+) = 3-(4-hydroxyphenyl)pyruvate + CO2 + NADH [RHEA:13869]
